Organism: Hordeum vulgare
Source: MapMan bin assignment (PLAZA 5.0)

Biosynthetic protein (2):
Horvu_MOREX_3H01G560900, Horvu_MOREX_7H01G526800

Hydoxyethylthiazole kinase (1):
Horvu_MOREX_3H01G625600

MapMan bin: Coenzyme metabolism > thiamine pyrophosphate biosynthesis > thiazole biosynthesis
Identifier: 7.2.2
Parent bin: Coenzyme metabolism > thiamine pyrophosphate biosynthesis
Child terms with annotated genes: Coenzyme metabolism > thiamine pyrophosphate biosynthesis > thiazole biosynthesis > biosynthetic protein (Thi4) (2); Coenzyme metabolism > thiamine pyrophosphate biosynthesis > thiazole biosynthesis > hydoxyethylthiazole kinase (1)
